Peptidoglycan biosynthesis - Lacticaseibacillus casei 12A
KEGG pathway lcx00550
Organism: Lacticaseibacillus casei 12A (Prokaryotes > Bacteria > Bacilli > Lacticaseibacillus)
Projected from a reference pathway through KEGG orthologs, so not all of it need apply to this organism.
Class: Metabolism > Glycan biosynthesis and metabolism

Reactions
  UDP-N-acetyl-alpha-D-glucosamine => UDP-N-acetyl-3-(1-carboxyvinyl)-D-glucosamine. Phosphoenolpyruvate + UDP-N-acetyl-alpha-D-glucosamine <=> UDP-N-acetyl-3-(1-carboxyvinyl)-D-glucosamine + Orthophosphate (R00660, EC 2.5.1.7). Catalysed by UDP-N-acetylglucosamine 1-carboxyvinyltransferase: LCA12A_0240.
  UDP-N-acetyl-3-(1-carboxyvinyl)-D-glucosamine => UDP-N-acetylmuramate. UDP-N-acetylmuramate + NAD+ <=> UDP-N-acetyl-3-(1-carboxyvinyl)-D-glucosamine + NADH + H+ (R03191, EC 1.3.1.98). Catalysed by UDP-N-acetylmuramate dehydrogenase: LCA12A_2294.
  UDP-N-acetylmuramate => UDP-N-acetylmuramoyl-L-alanine. ATP + UDP-N-acetylmuramate + L-Alanine <=> ADP + Orthophosphate + UDP-N-acetylmuramoyl-L-alanine (R03193, EC 6.3.2.8). Catalysed by UDP-N-acetylmuramate--alanine ligase: LCA12A_0044.
  UDP-N-acetylmuramoyl-L-alanine => UDP-N-acetylmuramoyl-L-alanyl-D-glutamate. ATP + UDP-N-acetylmuramoyl-L-alanine + D-Glutamate <=> ADP + Orthophosphate + UDP-N-acetylmuramoyl-L-alanyl-D-glutamate (R02783, EC 6.3.2.9). Catalysed by UDP-N-acetylmuramoylalanine--D-glutamate ligase: LCA12A_1474.
  UDP-N-acetylmuramoyl-L-alanyl-gamma-D-glutamyl-L-lysine + D-Alanyl-D-alanine => UDPMurNAc(oyl-L-Ala-D-gamma-Glu-L-Lys-D-Ala-D-Ala). ATP + UDP-N-acetylmuramoyl-L-alanyl-gamma-D-glutamyl-L-lysine + D-Alanyl-D-alanine <=> ADP + Orthophosphate + UDPMurNAc(oyl-L-Ala-D-gamma-Glu-L-Lys-D-Ala-D-Ala) (R04573, EC 6.3.2.10). Catalysed by UDP-N-acetylmuramoyl-tripeptide--D-alanyl-D-alanine ligase: LCA12A_0234.
  UDPMurNAc(oyl-L-Ala-D-gamma-Glu-L-Lys-D-Ala-D-Ala) + di-trans,poly-cis-Undecaprenyl phosphate => MurAc(oyl-L-Ala-D-gamma-Glu-L-Lys-D-Ala-D-Ala)-diphospho-undecaprenol. UDPMurNAc(oyl-L-Ala-D-gamma-Glu-L-Lys-D-Ala-D-Ala) + di-trans,poly-cis-Undecaprenyl phosphate <=> UMP + MurAc(oyl-L-Ala-D-gamma-Glu-L-Lys-D-Ala-D-Ala)-diphospho-undecaprenol (R05629, EC 2.7.8.13). Catalysed by phospho-N-acetylmuramoyl-pentapeptide-transferase: LCA12A_1473.
  MurAc(oyl-L-Ala-D-gamma-Glu-L-Lys-D-Ala-D-Ala)-diphospho-undecaprenol => Undecaprenyl-diphospho-N-acetylmuramoyl-(N-acetylglucosamine)-L-alanyl-gamma-D-glutamyl-L-lysyl-D-alanyl-D-alanine. MurAc(oyl-L-Ala-D-gamma-Glu-L-Lys-D-Ala-D-Ala)-diphospho-undecaprenol + UDP-N-acetyl-alpha-D-glucosamine <=> Undecaprenyl-diphospho-N-acetylmuramoyl-(N-acetylglucosamine)-L-alanyl-gamma-D-glutamyl-L-lysyl-D-alanyl-D-alanine + UDP (R05662, EC 2.4.1.227). Catalysed by UDP-N-acetylglucosamine--N-acetylmuramyl-(pentapeptide) pyrophosphoryl-undecaprenol N-acetylglucosamine transferase: LCA12A_1475.
  Undecaprenyl-diphospho-N-acetylmuramoyl-(N-acetylglucosamine)-L-alanyl-gamma-D-glutamyl-L-lysyl-D-alanyl-D-alanine => Undecaprenyl-diphospho-N-acetylmuramoyl-(N-acetylglucosamine)-L-alanyl-D-isoglutaminyl-L-lysyl-D-alanyl-D-alanine. ATP + Undecaprenyl-diphospho-N-acetylmuramoyl-(N-acetylglucosamine)-L-alanyl-gamma-D-glutamyl-L-lysyl-D-alanyl-D-alanine + Ammonia <=> ADP + Orthophosphate + Undecaprenyl-diphospho-N-acetylmuramoyl-(N-acetylglucosamine)-L-alanyl-D-isoglutaminyl-L-lysyl-D-alanyl-D-alanine (R05030, EC 6.3.5.13). Catalysed by lipid II isoglutaminyl synthase (glutamine-hydrolysing): LCA12A_1150; lipid II isoglutaminyl synthase (glutamine-hydrolysing): LCA12A_1368.
  UDP-N-acetylmuramoyl-L-alanyl-D-glutamate => UDP-N-acetylmuramoyl-L-alanyl-gamma-D-glutamyl-meso-2,6-diaminopimelate. ATP + UDP-N-acetylmuramoyl-L-alanyl-D-glutamate + meso-2,6-Diaminoheptanedioate <=> ADP + Orthophosphate + UDP-N-acetylmuramoyl-L-alanyl-gamma-D-glutamyl-meso-2,6-diaminopimelate (R02788, EC 6.3.2.13). Catalysed by UDP-N-acetylmuramoyl-L-alanyl-D-glutamate--2,6-diaminopimelate ligase: LCA12A_1165.
  UDP-N-acetylmuramoyl-L-alanyl-gamma-D-glutamyl-meso-2,6-diaminopimelate + D-Alanyl-D-alanine => UDP-N-acetylmuramoyl-L-alanyl-D-glutamyl-6-carboxy-L-lysyl-D-alanyl-D-alanine. ATP + UDP-N-acetylmuramoyl-L-alanyl-gamma-D-glutamyl-meso-2,6-diaminopimelate + D-Alanyl-D-alanine <=> ADP + Orthophosphate + UDP-N-acetylmuramoyl-L-alanyl-D-glutamyl-6-carboxy-L-lysyl-D-alanyl-D-alanine (R04617, EC 6.3.2.10). Catalysed by UDP-N-acetylmuramoyl-tripeptide--D-alanyl-D-alanine ligase: LCA12A_0234.
  UDP-N-acetylmuramoyl-L-alanyl-D-glutamyl-6-carboxy-L-lysyl-D-alanyl-D-alanine + di-trans,poly-cis-Undecaprenyl phosphate => Undecaprenyl-diphospho-N-acetylmuramoyl-L-alanyl-D-glutamyl-meso-2,6-diaminopimeloyl-D-alanyl-D-alanine. UDP-N-acetylmuramoyl-L-alanyl-D-glutamyl-6-carboxy-L-lysyl-D-alanyl-D-alanine + di-trans,poly-cis-Undecaprenyl phosphate <=> UMP + Undecaprenyl-diphospho-N-acetylmuramoyl-L-alanyl-D-glutamyl-meso-2,6-diaminopimeloyl-D-alanyl-D-alanine (R05630, EC 2.7.8.13). Catalysed by phospho-N-acetylmuramoyl-pentapeptide-transferase: LCA12A_1473.
  Undecaprenyl-diphospho-N-acetylmuramoyl-L-alanyl-D-glutamyl-meso-2,6-diaminopimeloyl-D-alanyl-D-alanine => Undecaprenyl-diphospho-N-acetylmuramoyl-(N-acetylglucosamine)-L-alanyl-D-glutamyl-meso-2,6-diaminopimeloyl-D-alanyl-D-alanine. Undecaprenyl-diphospho-N-acetylmuramoyl-L-alanyl-D-glutamyl-meso-2,6-diaminopimeloyl-D-alanyl-D-alanine + UDP-N-acetyl-alpha-D-glucosamine <=> Undecaprenyl-diphospho-N-acetylmuramoyl-(N-acetylglucosamine)-L-alanyl-D-glutamyl-meso-2,6-diaminopimeloyl-D-alanyl-D-alanine + UDP (R05032, EC 2.4.1.227). Catalysed by UDP-N-acetylglucosamine--N-acetylmuramyl-(pentapeptide) pyrophosphoryl-undecaprenol N-acetylglucosamine transferase: LCA12A_1475.
  UDP-N-acetyl-3-(1-carboxyvinyl)-D-glucosamine => UDP-N-acetylmuramate. UDP-N-acetylmuramate + NADP+ <=> UDP-N-acetyl-3-(1-carboxyvinyl)-D-glucosamine + NADPH + H+ (R03192, EC 1.3.1.98). Catalysed by UDP-N-acetylmuramate dehydrogenase: LCA12A_2294.
  D-Alanine <=> D-Alanyl-D-alanine. ATP + 2 D-Alanine <=> ADP + Orthophosphate + D-Alanyl-D-alanine (R01150, EC 6.3.2.4). Catalysed by D-alanine-D-alanine ligase: LCA12A_1077.
  di-trans,poly-cis-Undecaprenol => di-trans,poly-cis-Undecaprenyl phosphate. ATP + di-trans,poly-cis-Undecaprenol <=> ADP + di-trans,poly-cis-Undecaprenyl phosphate (R05626, EC 2.7.1.66). Catalysed by undecaprenol kinase: LCA12A_0848.
  trans,trans-Farnesyl diphosphate => di-trans,poly-cis-Undecaprenyl diphosphate. trans,trans-Farnesyl diphosphate + 8 Isopentenyl diphosphate <=> di-trans,poly-cis-Undecaprenyl diphosphate + 8 Diphosphate (R06447, EC 2.5.1.31). Catalysed by undecaprenyl diphosphate synthase: LCA12A_2157.
  di-trans,poly-cis-Undecaprenyl diphosphate => di-trans,poly-cis-Undecaprenyl phosphate. di-trans,poly-cis-Undecaprenyl diphosphate + H2O <=> di-trans,poly-cis-Undecaprenyl phosphate + Orthophosphate (R05627, EC 3.6.1.27). Catalysed by undecaprenyl-diphosphatase: LCA12A_2195; undecaprenyl-diphosphatase: LCA12A_2172.

Other genes on the map
  LCA12A_0819: multimodular transpeptidase-transglycosylase / penicillin-binding protein 1A/1B (PBP1) [K05366; EC 2.4.99.28, 3.4.16.4]
  LCA12A_0058: multimodular transpeptidase-transglycosylase [K12555; EC 2.4.99.28, 3.4.16.4]
  LCA12A_1472: peptidoglycan synthetase [K08724]
  LCA12A_1221: cell division protein FtsI/penicillin-binding protein 2 [K21465]
  LCA12A_1163: D-alanyl-D-alanine carboxypeptidase [K07258; EC 3.4.16.4]
  LCA12A_0810: multimodular transpeptidase-transglycosylase [K03693]
